MapMan bin: Multi-process regulation > Programmed Cell Death (PCD) system > PCD regulatory protein (LSD/LOL)
Species: Saccharum spontaneum
Database: MapMan bin assignment (PLAZA 5.0)
Identifier: 27.2.1
Parent bin: Multi-process regulation > Programmed Cell Death (PCD) system

Genes assigned to this bin (17):
Sspon.01G0024080-1A Sspon.06G0023570-2P Sspon.06G0012050-3C Sspon.01G0024080-3C Sspon.06G0012050-2B Sspon.02G0031130-3D Sspon.02G0031130-1P Sspon.06G0023570-1B Sspon.06G0030410-1P Sspon.06G0030410-2D Sspon.02G0031130-2C Sspon.01G0024080-4D Sspon.06G0023570-1P Sspon.06G0012050-1A Sspon.06G0012050-1T Sspon.06G0030410-1C Sspon.01G0024080-2B
